# Galactose metabolism - Roseburia sp. 499
KEGG pathway roq00052
Organism: Roseburia sp. 499 (Prokaryotes > Bacteria > Clostridia > Roseburia)
Derived from the reference map by orthology, which does not show that the pathway is active here.
Only part of this genome's gene assignments is listed here.
Class: Metabolism > Carbohydrate metabolism

Reactions:
- UDP-alpha-D-galactose <=> UDP-glucose. UDP-glucose <=> UDP-alpha-D-galactose (R00291, EC 5.1.3.2). Catalysed by UDP-glucose 4-epimerase: galE (BIV20_04570).
